Organism: Vaccinium macrocarpon
Source: MapMan bin assignment (PLAZA 5.0)

Genes assigned to this bin (4):
vmacro05541 vmacro11029 vmacro07731 vmacro11187

MapMan bin: Carbohydrate metabolism > sucrose metabolism > biosynthesis > sucrose-phosphate synthase
Identifier: 3.1.2.7
Parent bin: Carbohydrate metabolism > sucrose metabolism > biosynthesis
